# Mapk14
Organism: Mus musculus (translated from human by orthology)
Modification: phosphorylation
Protein name: Mitogen-activated protein kinase 14

Substrates and sites (the sources may list a subunit or partner of the modifying enzyme):
1. Adam17: Thr735 [PhosphoSite, SIGNOR, dbPTM, phosphoELM; PMID 20188673, 12058067]
2. Ago2: Ser388 [PhosphoSite]
3. Aimp2: Ser156 [PhosphoSite]
4. Akt1: Thr308 [PhosphoSite]; Ser473 [PhosphoSite]
5. Akt2: Ser474 [SIGNOR; PMID 12181443]
6. Aqp2: Ser261 [PhosphoSite]
7. Ar: Ser630 [HPRD, NCI-PID, PhosphoSite, RLIMS-P, Sparser, phosphoELM; PMID 16282370, 21820033, 24424504]
8. Ass1: Ser219 [PhosphoSite]
9. Atf2: Thr51 [BEL-Large-Corpus, HPRD, KEA, NCI-PID, PhosphoNetworks, PhosphoSite, Reactome, SIGNOR, dbPTM, phosphoELM; PMID 12110590, 18669648, 18767875, 19413330, 19651622, 20068231, 7535770, 10777545, 12788955, 17081983, 7737129, 10085140, 10903740, 11566021, 15212693, 15304344, 17079470, 17258390, 19647037, 7737130, 7839144, 19690332, 9430721]; Thr53 [HPRD, KEA, NCI-PID, PhosphoNetworks, PhosphoSite, Reactome, SIGNOR, phosphoELM; PMID 12110590, 18669648, 18767875, 19413330, 19651622, 20068231, 7535770, 11896587, 11971971, 17081983, 602896, 7737129, 10085140, 10777545, 10903740, 11566021, 15304344, 17079470, 17258390, 7737130, 7839144]; Ser72 [HPRD, KEA, PhosphoSite, SIGNOR; PMID 10085140, 11259586, 19413330]; Thr73 [HPRD, KEA, NCI-PID, PhosphoNetworks, PhosphoSite, Reactome, SIGNOR, phosphoELM; PMID 12110590, 18669648, 18767875, 19413330, 19651622, 20068231, 7535770, 11896587, 11971971, 17081983, 602896, 7737129, 10085140, 10777545, 10903740, 11566021, 15304344, 17079470, 17258390, 7737130, 7839144]
10. Atg5: Thr75 [PhosphoSite, RLIMS-P, Sparser; PMID 23235332, 25484070]
11. Bace1: Ser83 [PhosphoSite]
12. Bad: Ser112 [KEA; PMID 10521512, 10837486, 10880354, 12897128, 15037618, 15226424, 15972258, 16403219, 9381178]
13. Baz1b: Ser158 [HPRD, PhosphoSite, SIGNOR, phosphoELM; PMID 19776015]
14. Bcl2: Ser84 [HPRD, PhosphoSite, SIGNOR, Sparser, phosphoELM; PMID 19336399, 29050237]
15. Bcl2l1: Ser62 [PhosphoSite, REACH, phosphoELM; PMID 27398719, 28481930, 33498615]
16. Bcl2l11: Ser65 [KEA, SIGNOR; PMID 17570479, 15486195]; Ser69 [KEA, SIGNOR; PMID 17570479, 15486195]
17. Bmf: Thr72 [PhosphoSite]; Ser74 [PhosphoSite]; Ser77 [PhosphoSite]
18. Btg2: Ser149 [PhosphoSite, dbPTM; PMID 15788397]
19. Bub3: Ser211 [PhosphoSite]
20. Casp3: Ser150 [KEA, PhosphoSite, SIGNOR, phosphoELM; PMID 14970175]
21. Casp8: Ser349 [KEA, PhosphoSite, SIGNOR, phosphoELM; PMID 14970175]
22. Ccnd2: Thr280 [KEA, PhosphoSite; PMID 17486076]
23. Ccnd3: Thr283 [KEA; PMID 15326477]
24. Cdc25b: Ser248 [KEA; PMID 16851915]; Ser321 [KEA, PhosphoSite, REACH, dbPTM, phosphoELM; PMID 15629715, 24885567, 11333986, 12400006]; Ser372 [dbPTM; PMID 11333986]
25. Cdkn1a: Ser125 [SIGNOR; PMID 12058028]; Ser132 [BEL-Large-Corpus, HPRD, PhosphoSite, RLIMS-P, SIGNOR, phosphoELM; PMID 12058028]
26. Cdkn1c: Thr143 [PhosphoSite]
27. Cdkn2d: Ser66 [PhosphoSite]
28. Cdt1: Ser403 [PhosphoSite]; Thr406 [PhosphoSite]; Thr414 [PhosphoSite]
29. Cdx2: Ser281 [SIGNOR; PMID 16027724]; Ser285 [HPRD, KEA, PhosphoSite, SIGNOR; PMID 16027724]; Ser289 [HPRD, KEA, SIGNOR; PMID 16027724]; Ser293 [HPRD, KEA, PhosphoSite, SIGNOR; PMID 16027724]
30. Cebpb: Thr188 [PhosphoSite]
31. Clic1: Ser146 [PhosphoSite]
32. Coro1b: Ser2 [PhosphoSite, RLIMS-P; PMID 27592029]
33. Creb1: Ser119 [KEA; PMID 11018520, 11160957, 11175347, 11698596, 11909979, 11969286, 12235136, 12356771, 15733869, 7958915, 8688081, 8887554, 9528766, 9687510, 9829964]; Ser133 [KEA; PMID 11018520, 11160957, 11175347, 11698596, 11909979, 11969286, 12235136, 12356771, 15733869, 7958915, 8688081, 8887554, 9528766, 9687510, 9829964]
34. Cryab: Ser59 [HPRD, PhosphoSite, phosphoELM]
35. Ddit3: Ser78 [HPRD, KEA, PhosphoSite, SIGNOR; PMID 8650547]; Ser81 [HPRD, KEA, PhosphoSite, SIGNOR; PMID 17570479, 8650547]; Ser84 [HPRD, KEA, PhosphoSite, SIGNOR; PMID 17570479, 8650547]; Ser107 [HPRD, PhosphoSite, phosphoELM]
36. Dlx5: Ser34 [PhosphoSite, SIGNOR; PMID 18056716]; Ser217 [PhosphoSite]
37. Drosha: Ser219 [PhosphoSite]; Ser299 [PhosphoSite]; Ser301 [PhosphoSite]; Ser354 [PhosphoSite]; Ser356 [PhosphoSite]
38. Eea1: Thr1392 [HPRD, KEA, PhosphoSite, RLIMS-P, SIGNOR, Sparser; PMID 16138080]
39. Eef2k: Ser395 [HPRD, KEA, PhosphoSite, SIGNOR, phosphoELM; PMID 12171600, 14709557]
40. Egfr: Thr695 [HPRD, PhosphoSite, phosphoELM]; Ser1041 [HPRD, PhosphoSite, phosphoELM]; Thr1043 [HPRD, PhosphoSite, phosphoELM]
41. Eif2ak2: Thr414 [HPRD, PhosphoSite, phosphoELM]
42. Eif2s1: Ser52 [HPRD, PhosphoSite, phosphoELM]
43. Eif4ebp1: Thr35 [KEA; PMID 11691836]; Thr36 [HPRD, KEA, PhosphoSite, SIGNOR, phosphoELM; PMID 11777913, 18669648, 19413330, 19651622, 19664995, 20068231, 10364159, 10405182, 10779345, 10942774, 11691836, 12370290, 12665511, 9092573, 9405468, 9465032]; Thr44 [KEA; PMID 11691836, 17043358]; Thr45 [HPRD, KEA, PhosphoSite, SIGNOR, phosphoELM; PMID 11777913, 18669648, 19413330, 19651622, 19664995, 20068231, 10364159, 10405182, 10779345, 10942774, 11691836, 12370290, 12665511, 9092573, 9405468, 9465032]; Ser64 [HPRD, KEA, PhosphoSite, SIGNOR, phosphoELM; PMID 11777913, 17287340, 18669648, 18767875, 19651622, 19664995, 20068231, 10942774, 11691836, 12105188, 12912989, 17081983, 8083223, 9092573, 9405468]
44. Elavl1: Ser88 [PhosphoSite]; Thr118 [PhosphoSite, SIGNOR; PMID 19528229]
45. Elk1: Ser384 [BEL-Large-Corpus, HPRD, KEA, PhosphoNetworks, PhosphoSite, SIGNOR, phosphoELM; PMID 11145955, 11309409, 12665513, 12947314, 15782123, 17570479, 8262053, 8548291, 8887554, 9130707, 15212693, 20727996]; Ser390 [BEL-Large-Corpus, HPRD, KEA, PhosphoNetworks, PhosphoSite, SIGNOR, phosphoELM; PMID 11145955, 17570479, 8262053, 8548291, 9130707, 15212693]
46. Elk3: Ser357 [KEA, SIGNOR; PMID 17570479, 9130707]; Ser359 [SIGNOR; PMID 9130707]; Ser365 [HPRD, KEA, SIGNOR, phosphoELM; PMID 11042694, 9130707]
47. Elk4: Ser380 [NCI-PID, PhosphoSite; PMID 9130707]; Ser386 [NCI-PID, PhosphoSite; PMID 9130707]
48. Eps15: Ser798 [HPRD, PhosphoSite, SIGNOR, phosphoELM; PMID 24269888]
49. Esr1: Ser122 [HPRD, PhosphoNetworks, PhosphoSite, SIGNOR, phosphoELM; PMID 15879307]; Ser298 [PhosphoSite, RLIMS-P; PMID 22431515]; Thr315 [SIGNOR; PMID 12138194]
50. Etv6: Ser22 [HPRD, PhosphoSite, phosphoELM]; Ser251 [PhosphoSite, dbPTM, phosphoELM; PMID 12435397]
51. Ewsr1: Thr79 [PhosphoSite, SIGNOR; PMID 19076070]
52. Ezh2: Thr367 [PhosphoSite, SIGNOR, Sparser; PMID 27494834, 28067271, 30022044]
53. Fgfr1: Ser777 [KEA, PhosphoSite, RLIMS-P, SIGNOR, Sparser; PMID 18411303, 20626350]
54. Foxc1: Ser243 [PhosphoSite, SIGNOR; PMID 31650548]; Ser273 [PhosphoSite, SIGNOR; PMID 31650548]
55. Foxo1: Ser284 [PhosphoSite]; Ser295 [PhosphoSite]; Ser326 [PhosphoSite]; Ser413 [PhosphoSite]; Ser429 [PhosphoSite]; Ser467 [PhosphoSite]; Ser475 [PhosphoSite]; Thr557 [PhosphoSite]
56. Foxo3: Ser7 [HPRD, PhosphoSite, SIGNOR, Sparser; PMID 22128155, 27532863]; Ser12 [HPRD, PhosphoSite]; Ser293 [PhosphoSite]; Ser424 [PhosphoSite]
57. Fpr1: Ser343 [PhosphoSite]
58. Gata2: Ser192 [PhosphoSite]
59. Gata3: Ser308 [PhosphoSite]
60. Gja1: Ser279 [HPRD, PhosphoSite, phosphoELM]; Ser282 [HPRD, PhosphoSite, phosphoELM]
61. Gli1: Ser939 [SIGNOR; PMID 38307877]
62. Grhl3: Thr455 [PhosphoSite, Sparser; PMID 29702134]
63. Gsk3b: Thr43 [PhosphoSite]; Ser389 [PhosphoSite, SIGNOR; PMID 17726008, 18451303]
64. H3-3a; H3-3b: Ser29 [KEA; PMID 11278789, 12917630]
65. H3c1; H3c8; H3c10; H3c11: Ser11 [SIGNOR; PMID 20626350]
66. H3c2; H3c3; H3c4; H3c6; H3c7; H3c13; H3c14; H3c15: Ser11 [SIGNOR; PMID 20626350]
67. Hbp1: Ser404 [PhosphoSite, SIGNOR; PMID 14612426]
68. Hnf4a: Ser147 [KEA; PMID 16351573]; Ser167 [HPRD, KEA, PhosphoSite, phosphoELM; PMID 16351573]
69. Hnrnph1: Ser104 [PhosphoSite]
70. Hnrnph2: Ser104 [PhosphoSite]
71. Hsf1: Ser303 [KEA, PhosphoSite; PMID 17570479]; Ser307 [KEA, PhosphoSite; PMID 17570479]; Ser326 [PhosphoSite]
72. Hspa5: Thr649 [PhosphoSite]
73. Hspb1: Ser180 [PhosphoSite]
74. Htra2: Ser142 [PhosphoSite]
75. Ifnar1: Ser523 [PhosphoSite, Sparser; PMID 21695243]
76. Isl1: Ser269 [PhosphoSite]
77. Iws1: Ser183 [PhosphoSite]; Ser185 [PhosphoSite]
78. Jdp2: Thr148 [HPRD, KEA, PhosphoNetworks, PhosphoSite, SIGNOR; PMID 11602244, 12225289]
79. Junb: Ser79 [KEA, PhosphoSite, SIGNOR, phosphoELM; PMID 15308641]; Thr102 [HPRD, KEA, PhosphoNetworks, PhosphoSite, phosphoELM; PMID 18669648, 20068231, 8917518, 9889198]; Thr104 [HPRD, KEA, PhosphoNetworks, PhosphoSite, phosphoELM; PMID 18669648, 20068231, 8917518, 9889198]
80. Kat5: Thr106 [PhosphoSite]; Thr158 [PhosphoSite, SIGNOR, Sparser; PMID 25544752]
81. Kcnb1: Ser804 [PhosphoSite]
82. Kcnd2: Thr607 [PhosphoSite]
83. Kcnq2: Ser429 [PhosphoSite]; Ser438 [PhosphoSite]
84. Khdrbs1: Ser58 [HPRD, KEA, PhosphoNetworks, PhosphoSite, phosphoELM; PMID 12478298]; Thr84 [HPRD, KEA, PhosphoNetworks, PhosphoSite, phosphoELM; PMID 12478298, 17570479]
85. Khsrp: Thr693 [SIGNOR; PMID 16364914]
86. Krt8: Ser80 [BEL-Large-Corpus, HPRD, KEA, PhosphoNetworks, PhosphoSite, SIGNOR, phosphoELM; PMID 11781324, 11788583, 18691976, 19007248, 9211903, 15972820, 15212693]; Ser103 [HPRD, PhosphoSite, phosphoELM]; Ser438 [PhosphoNetworks, PhosphoSite]
87. Lamp2: Thr212 [PhosphoSite]; Thr214 [PhosphoSite]
88. Limk1: Ser310 [HPRD, PhosphoSite, phosphoELM]
89. Mafa: Ser14 [HPRD, KEA, PhosphoSite; PMID 11416124]; Thr57 [PhosphoSite]; Thr132 [PhosphoSite]
90. Maoa: Ser209 [PhosphoSite]
91. Map4: Ser667 [PhosphoSite]; Ser760 [PhosphoSite]
92. Mapk14: Thr180 [PhosphoSite, REACH, Sparser; PMID 9043657]; Tyr182 [PhosphoSite, REACH, RLIMS-P, Sparser; PMID 26987986, 29229647, 9043657]
93. Mapkapk2: Ser16 [SIGNOR; PMID 8846784]; Thr192 [SIGNOR; PMID 7592979]; Thr207 [HPRD, KEA, PhosphoSite, SIGNOR; PMID 7592979]; Thr208 [HPRD, KEA, PhosphoNetworks, PhosphoSite, RLIMS-P, Reactome, SIGNOR, dbPTM, phosphoELM; PMID 18669648, 7592979, 8846784, 14499342, 27898710]; Ser258 [SIGNOR; PMID 14499342]; Thr303 [HPRD, KEA, PhosphoSite, SIGNOR; PMID 7592979]; Thr320 [HPRD, KEA, PhosphoNetworks, PhosphoSite, Reactome, SIGNOR, dbPTM, phosphoELM; PMID 7592979, 8846784, 16456544, 14499342]
94. Mapkapk5: Thr182 [HPRD, KEA, NCI-PID, PhosphoNetworks, PhosphoSite, SIGNOR, phosphoELM; PMID 18669648, 9628874]
95. Max: Ser40 [KEA; PMID 7479834]; Ser49 [HPRD, KEA; PMID 7479834]; Ser135 [HPRD, KEA; PMID 11535131, 18452278, 19651622, 7479834]; Ser144 [HPRD, KEA, PhosphoSite; PMID 11535131, 18452278, 19651622, 7479834]
96. Med17: Thr568 [PhosphoSite]
97. Mef2a: Ser98 [HPRD, PhosphoNetworks, PhosphoSite, phosphoELM]; Thr108 [HPRD, PhosphoNetworks, PhosphoSite, phosphoELM]; Ser192 [PhosphoNetworks, PhosphoSite]; Ser223 [PhosphoNetworks, PhosphoSite]; Ser253 [PhosphoNetworks, dbPTM; PMID 12586839, 18669648]; Ser255 [PhosphoNetworks, dbPTM; PMID 12586839, 18669648]; Thr304 [HPRD, PhosphoNetworks, PhosphoSite, phosphoELM; PMID 10849446, 9858528]; Thr310 [SIGNOR; PMID 9858528]; Thr311 [HPRD, PhosphoNetworks, PhosphoSite, phosphoELM; PMID 10849446, 9858528]; Thr317 [SIGNOR; PMID 9858528]; Ser400 [HPRD, PhosphoNetworks, PhosphoSite, phosphoELM]; Ser406 [BEL-Large-Corpus, KEA, PhosphoSite, SIGNOR, phosphoELM; PMID 12586839, 12691662, 15212693]; Ser444 [BEL-Large-Corpus, KEA, SIGNOR, phosphoELM; PMID 17570479, 9858528, 12586839]; Ser445 [HPRD, PhosphoNetworks, phosphoELM; PMID 9858528]; Ser453 [BEL-Large-Corpus, KEA, SIGNOR, phosphoELM; PMID 17570479, 9858528, 12586839]; Ser470 [PhosphoSite]; Ser485 [PhosphoSite]; Ser487 [PhosphoSite]
98. Mef2c: Thr293 [SIGNOR; PMID 9069290, 9858528]; Thr300 [SIGNOR; PMID 9858528]; Ser387 [SIGNOR; PMID 9858528]
99. Mef2d: Ser121 [PhosphoSite]; Ser190 [PhosphoSite]
100. Mitf: Ser307 [NCI-PID, PhosphoSite; PMID 11792706]
101. Mknk1: Thr209 [HPRD, KEA, PhosphoSite, SIGNOR; PMID 10022874, 9155017]; Thr214 [HPRD, KEA, PhosphoSite, SIGNOR; PMID 10022874, 9155017]
102. Mknk2: Thr244 [KEA; PMID 17570479, 9155017]; Thr249 [KEA; PMID 17570479, 9155017]; Thr379 [KEA; PMID 9155017]
103. Mrtfa: Ser351 [PhosphoSite]; Ser371 [PhosphoSite]; Ser487 [PhosphoSite]; Thr488 [PhosphoSite]; Ser492 [PhosphoSite]
104. Mtres1: Ser106 [PhosphoSite]; Ser116 [PhosphoSite]
105. Myb: Thr486 [PhosphoSite]
106. Myf6: Ser31 [PhosphoSite]; Ser42 [PhosphoSite]
107. Mylk: Ser935 [PhosphoSite]
108. Ncf1: Ser346 [KEA, PhosphoNetworks, PhosphoSite, Reactome, phosphoELM; PMID 15629715, 17570479, 7520867, 8089108, 8626435, 94375440]
109. Ncoa2: Ser736 [PhosphoSite]
110. Ncoa3: Ser498 [HPRD, KEA, PhosphoSite, SIGNOR, phosphoELM; PMID 15383283, 16135815, 16456540]; Ser536 [HPRD, KEA, PhosphoSite, SIGNOR, phosphoELM; PMID 15383283, 16135815, 16456540]; Ser850 [HPRD, KEA, NCI-PID, PhosphoSite, SIGNOR, phosphoELM; PMID 15383283, 16135815, 16456540, 20068231]
111. Nfatc1: Ser174 [SIGNOR; PMID 10652349]
112. Nfatc2: Ser79 [PhosphoSite]
113. Nfatc4: Ser168 [HPRD, KEA, PhosphoNetworks, PhosphoSite, SIGNOR, dbPTM, phosphoELM; PMID 11997522, 18347059]; Ser170 [HPRD, KEA, PhosphoSite, SIGNOR, dbPTM, phosphoELM; PMID 11997522, 18347059]; Ser232 [HPRD, PhosphoSite, phosphoELM]
114. Noxa1: Ser240 [PhosphoSite]; Ser282 [PhosphoSite, phosphoELM]
115. Nr3c1: Ser221 [KEA, PhosphoSite; PMID 17570479]; Ser229 [HPRD, KEA, NCI-PID, PhosphoSite, SIGNOR, phosphoELM; PMID 17570479, 15817653, 20660302]; Ser243 [HPRD, KEA, PhosphoSite, phosphoELM; PMID 17570479]
116. Pak6: Ser165 [KEA, PhosphoNetworks, PhosphoSite, SIGNOR, phosphoELM; PMID 15550393]
117. Pdx1: Ser61 [PhosphoSite]; Ser66 [PhosphoSite]
118. Pgrmc1: Ser181 [PhosphoSite]
119. Pias2: Ser113 [SIGNOR; PMID 16713578]; Ser116 [SIGNOR; PMID 16713578]
120. Pip4k2b: Ser326 [HPRD, KEA, PhosphoSite, SIGNOR, phosphoELM; PMID 16949365]
121. Pla2g4a: Ser505 [HPRD, KEA, PhosphoSite, Reactome, SIGNOR, phosphoELM; PMID 10978317, 20068231, 8636128, 9468497, 8910365]
122. Pou3f2: Ser91 [PhosphoSite]; Ser96 [PhosphoSite]; Thr442 [PhosphoSite]
123. Ppargc1a: Thr262 [SIGNOR; PMID 11741533]; Ser265 [BEL-Large-Corpus, HPRD, KEA, NCI-PID, PhosphoNetworks, PhosphoSite, Reactome, SIGNOR, phosphoELM; PMID 11741533, 17570479]; Thr265 [BEL-Large-Corpus, HPRD, KEA, NCI-PID, PhosphoNetworks, PhosphoSite, Reactome, SIGNOR, phosphoELM; PMID 11741533, 17570479]; Ser267 [BEL-Large-Corpus, HPRD, KEA, NCI-PID, PhosphoNetworks, PhosphoSite, Reactome, SIGNOR, phosphoELM; PMID 11741533, 17570479]; Thr298 [BEL-Large-Corpus, HPRD, KEA, NCI-PID, PhosphoNetworks, PhosphoSite, Reactome, SIGNOR, phosphoELM; PMID 11741533, 17570479]
124. Prdx6: Thr93 [PhosphoSite]
125. Prkce: Ser350 [HPRD, PhosphoSite]
126. Prkn: Ser131 [PhosphoSite]
127. Psmd1: Thr273 [KEA, PhosphoSite; PMID 17570479]
128. Ptpn7: Thr66 [HPRD, KEA, PhosphoSite, SIGNOR; PMID 10206983, 18088087]; Ser93 [HPRD, KEA, PhosphoSite, SIGNOR; PMID 10206983, 10559944]; Ser134 [KEA; PMID 10206983]
129. Ranbp2: Ser2505 [PhosphoSite]
130. Rarg: Ser66 [NCI-PID, PhosphoSite; PMID 10748061, 12032135, 12110588]; Ser68 [NCI-PID, PhosphoSite; PMID 10748061, 12032135, 12110588]
131. Rb1: Ser243 [KEA, PhosphoSite; PMID 17570479]; Thr246 [KEA, PhosphoSite; PMID 17570479]; Ser561 [HPRD, PhosphoSite, SIGNOR; PMID 20871633]; Thr834 [PhosphoSite]
132. Rbm17: Thr71 [PhosphoSite]; Ser222 [PhosphoSite]
133. Rbpj: Thr339 [PhosphoSite, SIGNOR; PMID 22302987]
134. Rbsn: Ser214 [HPRD, KEA, PhosphoSite, SIGNOR, Sparser, phosphoELM; PMID 16138080, 20068231]
135. Rcan1: Ser146 [PhosphoSite]; Ser161 [PhosphoSite]; Ser165 [PhosphoSite]; Thr177 [PhosphoSite]; Thr206 [PhosphoSite]
136. Rela: Ser534 [BEL-Large-Corpus, KEA; PMID 10521409, 12767944, 12842894, 15128824, 15485852, 15489227, 15849198, 15212693]; Ser538 [BEL-Large-Corpus, KEA; PMID 10521409, 12767944, 12842894, 15128824, 15485852, 15489227, 15849198, 15212693]
137. Ripor1: Ser875 [PhosphoSite]
138. Rora: Ser100 [PhosphoSite]
139. Rps27: Ser27 [HPRD, PhosphoSite]
140. Rps6ka4: Ser196 [HPRD, KEA, PhosphoSite, SIGNOR, phosphoELM; PMID 10806207]; Ser343 [HPRD, KEA, PhosphoNetworks, PhosphoSite, SIGNOR, phosphoELM; PMID 10806207, 18691976, 19651622, 20068231, 17570479]; Ser347 [HPRD, KEA, PhosphoNetworks, PhosphoSite, SIGNOR, phosphoELM; PMID 10806207, 16964243, 18691976, 19651622, 20068231, 17570479]; Ser360 [HPRD, KEA, PhosphoSite, SIGNOR, phosphoELM; PMID 10806207]; Thr568 [HPRD, KEA, PhosphoSite, SIGNOR, phosphoELM; PMID 10806207, 17570479]
141. Rps6ka5: Ser359 [BEL-Large-Corpus, KEA, PhosphoNetworks, PhosphoSite, Reactome, SIGNOR, phosphoELM; PMID 11994045, 15568999]; Ser375 [HPRD, KEA, PhosphoSite, Reactome, SIGNOR, phosphoELM; PMID 11994045, 19651622, 20068231, 14578350, 15302935, 15568999, 15684425]; Thr645 [BEL-Large-Corpus, HPRD, KEA, PhosphoNetworks, PhosphoSite, Reactome, SIGNOR, phosphoELM; PMID 11994045, 14578350, 15568999]; Thr764 [KEA, PhosphoSite, RLIMS-P; PMID 17117922]
142. Runx2: Ser319 [PhosphoSite, Sparser; PMID 29057206]
143. Scn8a: Ser553 [PhosphoSite]
144. Shc1: Ser36 [PhosphoSite]; Ser54 [PhosphoSite, phosphoELM]
145. Siah2: Thr24 [PhosphoSite]; Ser29 [PhosphoSite]
146. Skp2: Ser64 [PhosphoSite]
147. Slc6a2: Thr30 [PhosphoSite]
148. Slc6a4: Thr616 [PhosphoSite, phosphoELM]
149. Slc9a1: Thr722 [HPRD, KEA, NCI-PID, PhosphoSite, SIGNOR, phosphoELM; PMID 11604491, 9776729]; Ser727 [HPRD, KEA, NCI-PID, PhosphoNetworks, PhosphoSite, SIGNOR, phosphoELM; PMID 11604491, 18669648, 20068231, 9776729]; Ser730 [HPRD, KEA, NCI-PID, PhosphoNetworks, PhosphoSite, SIGNOR, phosphoELM; PMID 11604491, 18669648, 20068231, 18701649, 9776729]; Ser733 [HPRD, KEA, NCI-PID, PhosphoSite, SIGNOR, phosphoELM; PMID 11604491, 18669648, 20068231, 18701649, 9776729]
150. Smad3: Ser204 [SIGNOR; PMID 15520018]; Ser208 [HPRD, KEA, PhosphoSite, SIGNOR, phosphoELM; PMID 14512875, 10197981, 15241418, 15520018, 16156666]; Ser213 [HPRD, KEA, PhosphoSite, phosphoELM; PMID 14512875, 10197981, 15241418, 15520018]
151. Smad9: Thr136 [PhosphoSite]
152. Smarcd3: Thr229 [PhosphoSite]
153. Snai1: Ser107 [PhosphoSite]
154. Snx27: Ser49 [PhosphoSite, SIGNOR; PMID 33605979]
155. Sox9: Ser211 [PhosphoSite]
156. Sp7: Ser73 [PhosphoSite]; Ser77 [PhosphoSite]
157. Srebf1: Ser39 [PhosphoSite]; Ser63 [PhosphoSite]; Thr403 [PhosphoSite]; Thr419 [PhosphoSite]
158. Stat1: Ser727 [HPRD, NCI-PID, PhosphoSite, RLIMS-P, SIGNOR, dbPTM, phosphoELM; PMID 10201984, 17502367, 25950470, 15322115, 17897103, 18669648, 18691976, 19690332, 7543024]
159. Stat3: Ser727 [HPRD, KEA, NCI-PID, PhosphoSite, REACH, SIGNOR, phosphoELM; PMID 17570479, 10201984, 17502367, 18691976, 33809036]
160. Stat4: Ser722 [HPRD, KEA, NCI-PID, PhosphoSite, SIGNOR, phosphoELM; PMID 10961885, 10903740, 12213961, 17502367]
161. Tab1: Ser421 [SIGNOR; PMID 19393267]; Ser423 [KEA, PhosphoSite, REACH, SIGNOR, Sparser, phosphoELM; PMID 14592977, 19393267, 24443058, 30135318]; Thr429 [SIGNOR; PMID 19393267]; Thr431 [KEA, PhosphoNetworks, PhosphoSite, REACH, SIGNOR, Sparser, phosphoELM; PMID 14592977, 19393267, 24443058]; Ser436 [SIGNOR; PMID 14592977]; Ser452 [PhosphoSite]; Ser453 [PhosphoSite]
162. Tab3: Ser60 [PhosphoSite]; Thr405 [PhosphoSite]; Thr408 [PhosphoSite]
163. Tbx2: Ser336 [PhosphoSite]; Ser623 [PhosphoSite]; Ser675 [PhosphoSite]
164. Tcf3: Ser140 [PhosphoSite, Reactome, SIGNOR; PMID 15719023]
165. Tp53: Ser18 [HPRD, PhosphoSite, SIGNOR, phosphoELM; PMID 10581258, 10781582, 11258706]; Ser389 [HPRD, KEA, NCI-PID, PhosphoSite, SIGNOR, phosphoELM; PMID 10348343, 10747897, 10884347, 19413330, 1088347, 16083285, 16552184, 9315650, 10212189]
166. Tp53bp1: Thr1606 [SIGNOR; PMID 24703952]
167. Tp63: Ser66 [PhosphoSite]; Ser68 [PhosphoSite]; Ser160 [PhosphoSite]; Ser162 [PhosphoSite]; Ser301 [PhosphoSite]; Ser310 [SIGNOR; PMID 30301786]; Ser361 [PhosphoSite]
168. Trp53: Ser18 [HPRD, PhosphoSite, SIGNOR, phosphoELM; PMID 10581258, 10781582, 11258706]
169. Twist1: Ser68 [PhosphoSite, SIGNOR; PMID 21502402]
170. Txnip: Ser361 [PhosphoSite]
171. Ulk1: Ser504 [PhosphoSite]; Ser757 [PhosphoSite]
172. Usf1: Thr153 [NCI-PID, PhosphoSite, SIGNOR; PMID 11532965, 19389701]
173. Xbp1: Thr48 [PhosphoSite]; Ser61 [PhosphoSite]
174. Zc3h10: Ser126 [PhosphoSite]
175. Znhit1: Thr103 [HPRD, KEA, PhosphoSite, SIGNOR, dbPTM; PMID 17380123]